Heme A biosynthesis in Candidatus Tokpelaia hoelldobleri

Class: Porphyrin-containing compound metabolism. Proteins placed by automatic annotation (unreviewed entries).

Sub-pathway: heme A from heme O
Step 1 of 1: heme a synthase (EC 1.17.99.9). Genes: ctaA (BHV28_07680, A0A1U9JUE0)
  Fe(II)-heme o + 2 A + H2O = Fe(II)-heme a + 2 AH2 [RHEA:63388]
